# Protein biosynthesis > mRNA quality control > NMD Nonsense-Mediated Decay > eRF1-eRF3 aberrant mRNA detection complex > component eRF1

Organism: Aquilegia oxysepala
Source: MapMan bin assignment (PLAZA 5.0)

Genes assigned to this bin (3):
- Aqoxy7G03280
- Aqoxy6G00484
- Aqoxy7G03263

Identifier: 17.3.2.1.1
Parent bin: Protein biosynthesis > mRNA quality control > NMD Nonsense-Mediated Decay > eRF1-eRF3 aberrant mRNA detection complex
